Tricarboxylic acid cycle in Ficedula albicollis

Class: Carbohydrate metabolism. Proteins placed by automatic annotation (unreviewed entries).

Sub-pathway: isocitrate from oxaloacetate
Step 1 of 2: citrate synthase (unknown stereospecificity) (EC 2.3.3.16); citrate (Si)-synthase (EC 2.3.3.1). Genes: CS (U3JCK0)
  oxaloacetate + acetyl-CoA + H2O = citrate + CoA + H(+) [RHEA:16845]
Step 2 of 2: aconitate hydratase (EC 4.2.1.3). Genes: ACO2 (U3KBT1)
  citrate = D-threo-isocitrate [RHEA:10336]

Sub-pathway: succinate from succinyl-CoA (ligase route)
Step 1 of 1: succinate--CoA ligase (ADP-forming) (EC 6.2.1.5). Genes: SUCLA2 (U3K0P3)
  succinate + ATP + CoA = succinyl-CoA + ADP + phosphate [RHEA:17661]
Step 1 of 1: succinate--CoA ligase (ADP-forming) (EC 6.2.1.5); succinate--CoA ligase (GDP-forming) (EC 6.2.1.4). Genes: SUCLG1 (U3K6M7)
  succinate + ATP + CoA = succinyl-CoA + ADP + phosphate [RHEA:17661]
  GTP + succinate + CoA = succinyl-CoA + GDP + phosphate [RHEA:22120]
Step 1 of 1: succinate--CoA ligase (GDP-forming) (EC 6.2.1.4). Genes: SUCLG2 (U3KFY1)
  GTP + succinate + CoA = succinyl-CoA + GDP + phosphate [RHEA:22120]

Sub-pathway: fumarate from succinate (eukaryal route)
Step 1 of 1: succinate dehydrogenase (EC 1.3.5.1). Genes: SDHB (U3JLD5), SDHA (A0A803VL85)
  a quinone + succinate = fumarate + a quinol [RHEA:40523]
Step 1 of 1: succinate dehydrogenase (EC 1.3.5.1). Genes: SDHA (U3JHG6)
  a quinone + succinate = fumarate + a quinol [RHEA:40523]
  (R)-malate + a quinone = enol-oxaloacetate + a quinol [RHEA:79827]
  (S)-malate + a quinone = enol-oxaloacetate + a quinol [RHEA:79831]
  a ubiquinone + succinate = a ubiquinol + fumarate [RHEA:13713]
Step 1 of 1: succinate dehydrogenase (EC 1.3.5.1). Genes: SDHA (A0A803W6T9)
  a quinone + succinate = fumarate + a quinol [RHEA:40523]
  (S)-malate + a quinone = enol-oxaloacetate + a quinol [RHEA:79831]
  (R)-malate + a quinone = enol-oxaloacetate + a quinol [RHEA:79827]
  a ubiquinone + succinate = a ubiquinol + fumarate [RHEA:13713]

Sub-pathway: (S)-malate from fumarate
Step 1 of 1: fumarate hydratase (EC 4.2.1.2). Genes: FH (U3JHF0)
  (S)-malate = fumarate + H2O [RHEA:12460]

Not placed at a step:
Other members. Genes: SUCLG2 (A0A803VKT1)
